AGORA2 Eubacterium ventriosum ATCC 27560: genome-scale metabolic model of Eubacterium ventriosum ATCC 27560 (version 2.01)
AGORA2 reconstructs the metabolism of human-associated microbes: drafts from KBase/ModelSEED refined with the DEMETER pipeline (Heinken et al. 2023, PMID 36658342).

The model has 988 reactions, 940 metabolites and 629 genes. Metabolites by compartment: cytosol 824, extracellular space 116.

Subsystems (reactions, genes):
- Glycerophospholipid metabolism: 162, 19
- Exchange/demand reaction: 130, 118
- Transport, extracellular: 111, 86
- Fatty acid synthesis: 100, 11
- Nucleotide interconversion: 38, 22
- Cell wall biosynthesis: 35, 21
- Glycolysis/gluconeogenesis: 28, 24
- Valine, leucine, and isoleucine metabolism: 25, 15
- Folate metabolism: 19, 13
- Peptide metabolism: 18, 2
- Pyruvate metabolism: 15, 17
- Methionine and cysteine metabolism: 14, 16
- Pentose phosphate pathway: 14, 18
- NAD metabolism: 13, 9
- Terpenoid backbone biosynthesis: 13, 11
- Citric acid cycle: 12, 8
- Arginine and proline metabolism: 11, 12
- CoA synthesis: 11, 8
- Purine synthesis: 11, 10
- Starch and sucrose metabolism: 11, 9
- Glycine, serine, alanine, and threonine metabolism: 11, 12
- Pyrimidine synthesis: 11, 15
- Histidine metabolism: 11, 11
- Phenylalanine metabolism: 11, 13
- Lysine metabolism: 10, 10
- Thiamine metabolism: 10, 18
- Fatty acid oxidation: 9, 5
- Vitamin B6 metabolism: 8, 11
- Butanoate metabolism: 7, 4
- Purine catabolism: 7, 3
- Urea cycle: 7, 6
- Aminosugar metabolism: 7, 9
- Alanine and aspartate metabolism: 7, 10
- Pyrimidine catabolism: 7, 8
- Fructose and mannose metabolism: 6, 5
- Glutamate metabolism: 6, 10
- Bile acid metabolism: 5, 3
- Tryptophan metabolism: 5, 7
- Galactose metabolism: 5, 6
- Drug metabolism: 4, 2
- Unassigned: 4, 5
- Nucleotide salvage pathway: 3, 2
- Cholesterol metabolism: 3, 3
- Vitamin B2 metabolism: 3, 4
- Glyoxylate and dicarboxylate metabolism: 3, 5
- Propanoate metabolism: 3, 4
- Tyrosine metabolism: 3, 6
- Pentose and glucuronate interconversions: 3, 3
- Reactions with no subsystem: 2, 8
- Biotin metabolism: 2, 3
- Plant polysaccharide degradation: 2, 0
- Glutathione metabolism: 1, 2
- Beta-alanine metabolism: 1, 1
- Benzoate degradation: 1, 2
- Heme synthesis: 1, 1
- Heparan sulfate degradation: 1, 2
- tRNA Charging: 1, 1
- Tetrahydrobiopterin metabolism: 1, 1
- Oxidative phosphorylation: 1, 1
- Vitamin B12 metabolism: 1, 1
- Nucleotide sugar metabolism: 1, 1
- ROS detoxification: 1, 1
- Sulfur metabolism: 1, 1

Biomass reaction biomass524: 0.020024 acyl carrier protein + 0.016391 Peptidoglycan polymer (n subunits) + 0.31096 L-alanine + 0.020024 S-Adenosyl-L-methionine + 0.22477 L-arginine + 0.17239 L-asparagine + 0.17239 L-aspartate + 40.0531 ATP + 0.020024 calcium(2+) + 0.020024 Chloride + 0.020024 Coenzyme A + 0.020024 Co2+ + 0.040362 CTP + 0.020024 Cu2+ + 0.066193 L-cysteine + 0.0098522 dATP + 0.0098522 dCTP + 0.0098522 dGTP + DNA replication + 0.0098522 dTTP + 0.020024 Flavin adenine dinucleotide oxidized + 0.020024 Fe2+ + 0.020024 Fe3+ + 0.30335 L-glutamine + 0.30335 L-glutamate + 0.47573 Glycine + 0.065512 GTP + 35.2379 Water + 0.095242 L-histidine + 0.3143 L-isoleucine + 0.020024 potassium + 0.40383 L-leucine + 0.37621 L-lysine + 0.13191 L-methionine + 0.020024 magnesium + 0.020024 Mn2+ + 0.020024 Nicotinamide adenine dinucleotide + 0.020024 Nicotinamide adenine dinucleotide phosphate + 0.20477 L-phenylalanine + 0.18715 L-proline + Protein biosynthesis + 0.020024 Pyridoxal 5-phosphate + 0.020024 Riboflavin + RNA transcription + 0.25191 L-serine + 0.020024 sulfate + 0.016391 minor teichoic acid (acetylgalactosamine glucose phosphate, n=30) + 0.21715 L-threonine + 0.063336 L-tryptophan + 0.12905 L-tyrosine + 0.016391 Undecaprenyl diphosphate + 0.043607 UTP + 0.35763 L-valine + 0.020024 Zinc => 0.016391 Peptidoglycan polymer (n-1 subunits) + 40 ADP + 0.020024 apoprotein + Produced biomass + 40 proton + 39.98 hydrogenphosphate + 0.16341 Diphosphate